One subsystem of Gudongella_oleilytica_strain_W6 (FreilichLab/Supplementary_methanogenesis), a genome-scale metabolic model of Gudongella oleilytica: 3 reactions and 4 genes.
The model file names no subsystems; reactions are grouped by the subsystem or pathway that their identifiers have in BiGG, VMH, KEGG or MetaCyc, so a group may be only a fragment of its pathway.

reaction | equation | compartment | EC | gene rule | PMID
D fructose 1 6 bisphosphate D glyceraldehyde 3 phosphate lyase glycerone phosphate forming | D-fructose-1,6-bisphosphate <-> Glyceraldehyde3-phosphate + Glycerone-phosphate | cytosol_0 | 4.1.2.13 | fig_6666666_941699_peg_1531 | -
ATP:D-fructose-6-phosphate 1-phosphotransferase | ATP + D-fructose-6-phosphate <-> D-fructose-1,6-bisphosphate + ADP | cytosol_0 | 2.7.1.11 | fig_6666666_941699_peg_828 | -
D-Fructose-1,6-bisphosphate 1-phosphohydrolase | D-fructose-1,6-bisphosphate + H2O -> D-fructose-6-phosphate + Phosphate + H+ | cytosol_0 | 3.1.3.11 | fig_6666666_941699_peg_441 or fig_6666666_941699_peg_1022 | -

Subsystem: Methane metabolism